Organism: Luteitalea pratensis. Proteins placed by automatic annotation (unreviewed entries).

Other members. Genes: punA (LuPra_04756, A0A143PT43)

Pathway: purine nucleoside salvage (purine metabolism) in Luteitalea pratensis.
